# Protein biosynthesis > organelle machinery > mitochondrial ribosome biogenesis > small ribosomal subunit proteome

Organism: Oryza sativa Japonica Group
Source: MapMan bin assignment (MapMan store resource 541)

Protein biosynthesis > organelle machinery > mitochondrial ribosome biogenesis > small ribosomal subunit proteome > component uS2m (4):
q8hcp8|q8hcp8_orysj, LOC_Os12g34092, LOC_Os12g33954, LOC_Os12g34154

Protein biosynthesis > organelle machinery > mitochondrial ribosome biogenesis > small ribosomal subunit proteome > component uS11m (2):
LOC4332994, LOC_Os01g42640

Protein biosynthesis > organelle machinery > mitochondrial ribosome biogenesis > small ribosomal subunit proteome > component uS12m (3):
- p28520|rt12_orysj
- LOC_Os12g34062
- q7jai8|q7jai8_orysj

Protein biosynthesis > organelle machinery > mitochondrial ribosome biogenesis > small ribosomal subunit proteome > component uS13c or uS13m (1):
- q8hcp0|q8hcp0_orysj

Protein biosynthesis > organelle machinery > mitochondrial ribosome biogenesis > small ribosomal subunit proteome > component uS14m (1):
LOC4344541

Protein biosynthesis > organelle machinery > mitochondrial ribosome biogenesis > small ribosomal subunit proteome > component uS15m (2):
LOC107276589, LOC4331046

Protein biosynthesis > organelle machinery > mitochondrial ribosome biogenesis > small ribosomal subunit proteome > component bS16m (2):
- LOC4346044 (small ribosomal subunit protein bS16m/bS16c)
- LOC4347467 (small ribosomal subunit protein bS16m/bS16c)

Protein biosynthesis > organelle machinery > mitochondrial ribosome biogenesis > small ribosomal subunit proteome > component uS17m (1):
LOC4345370

Protein biosynthesis > organelle machinery > mitochondrial ribosome biogenesis > small ribosomal subunit proteome > component bS18m (1):
- LOC4349032 (uncharacterized LOC4349032)

Protein biosynthesis > organelle machinery > mitochondrial ribosome biogenesis > small ribosomal subunit proteome > component uS19m (1):
p92813|p92813_orysj

Protein biosynthesis > organelle machinery > mitochondrial ribosome biogenesis > small ribosomal subunit proteome > component bS21m or bS21c (1):
LOC4333797

Protein biosynthesis > organelle machinery > mitochondrial ribosome biogenesis > small ribosomal subunit proteome > component uS3m (4):
- LOC_Os12g34124
- q7jaj0|q7jaj0_orysj
- p46773|rt03_orysj
- LOC_Os12g34054

Protein biosynthesis > organelle machinery > mitochondrial ribosome biogenesis > small ribosomal subunit proteome > component mS22 (1):
- LOC4342969 (rsm22-cox11 tandem protein 2, mitochondrial)

Protein biosynthesis > organelle machinery > mitochondrial ribosome biogenesis > small ribosomal subunit proteome > component mS23 (1):
- LOC4351768 (uncharacterized LOC4351768)

Protein biosynthesis > organelle machinery > mitochondrial ribosome biogenesis > small ribosomal subunit proteome > component mS29 (1):
LOC4342672

Protein biosynthesis > organelle machinery > mitochondrial ribosome biogenesis > small ribosomal subunit proteome > component mS33 (1):
- LOC4337808 (uncharacterized LOC4337808)

Protein biosynthesis > organelle machinery > mitochondrial ribosome biogenesis > small ribosomal subunit proteome > component mS34 (1):
- LOC4329366 (uncharacterized LOC4329366)

Protein biosynthesis > organelle machinery > mitochondrial ribosome biogenesis > small ribosomal subunit proteome > component mS35 (1):
LOC4346021

Protein biosynthesis > organelle machinery > mitochondrial ribosome biogenesis > small ribosomal subunit proteome > component mS47 (1):
- LOC4349332 (3-hydroxyisobutyryl-CoA hydrolase-like protein 2, mitochondrial)

Protein biosynthesis > organelle machinery > mitochondrial ribosome biogenesis > small ribosomal subunit proteome > component mS76 (1):
LOC4324129

Protein biosynthesis > organelle machinery > mitochondrial ribosome biogenesis > small ribosomal subunit proteome > component mS77 (1):
LOC4329957

Protein biosynthesis > organelle machinery > mitochondrial ribosome biogenesis > small ribosomal subunit proteome > component mS78/mS79 (3):
LOC4324129, LOC4345942, LOC4327045

Protein biosynthesis > organelle machinery > mitochondrial ribosome biogenesis > small ribosomal subunit proteome > component uS4m (1):
q8hcn9|q8hcn9_orysj

Protein biosynthesis > organelle machinery > mitochondrial ribosome biogenesis > small ribosomal subunit proteome > component mS80 (1):
LOC4325105

Protein biosynthesis > organelle machinery > mitochondrial ribosome biogenesis > small ribosomal subunit proteome > component mS81 (1):
LOC4323841

Protein biosynthesis > organelle machinery > mitochondrial ribosome biogenesis > small ribosomal subunit proteome > component mS82 (1):
- LOC9269365 (uncharacterized LOC9269365)

Protein biosynthesis > organelle machinery > mitochondrial ribosome biogenesis > small ribosomal subunit proteome > component mS83 (1):
- LOC4344224 (uncharacterized LOC4344224)

Protein biosynthesis > organelle machinery > mitochondrial ribosome biogenesis > small ribosomal subunit proteome > component mS84 (1):
LOC9272258

Protein biosynthesis > organelle machinery > mitochondrial ribosome biogenesis > small ribosomal subunit proteome > component mS86 (1):
LOC112938227

Protein biosynthesis > organelle machinery > mitochondrial ribosome biogenesis > small ribosomal subunit proteome > component mS87 (2):
LOC4325773, LOC9272546

Protein biosynthesis > organelle machinery > mitochondrial ribosome biogenesis > small ribosomal subunit proteome > component bTHXm (1):
- LOC4347646 (30S ribosomal protein S31, mitochondrial-like)

Protein biosynthesis > organelle machinery > mitochondrial ribosome biogenesis > small ribosomal subunit proteome > component uS5m (1):
- LOC4327989 (uncharacterized LOC4327989)

Protein biosynthesis > organelle machinery > mitochondrial ribosome biogenesis > small ribosomal subunit proteome > component uS6m (1):
- LOC4324645 (uncharacterized LOC4324645)

Protein biosynthesis > organelle machinery > mitochondrial ribosome biogenesis > small ribosomal subunit proteome > component uS7m (2):
- q8hcr2|q8hcr2_orysj
- LOC_Os12g34045

Protein biosynthesis > organelle machinery > mitochondrial ribosome biogenesis > small ribosomal subunit proteome > component uS8m (1):
LOC4328914

Protein biosynthesis > organelle machinery > mitochondrial ribosome biogenesis > small ribosomal subunit proteome > component uS9m (1):
LOC4344162

Protein biosynthesis > organelle machinery > mitochondrial ribosome biogenesis > small ribosomal subunit proteome > component uS10m (2):
LOC_Os06g34780, LOC4352353

Identifier: 17.6.1.3
Parent bin: Protein biosynthesis > organelle machinery > mitochondrial ribosome biogenesis
Child terms with annotated genes: Protein biosynthesis > organelle machinery > mitochondrial ribosome biogenesis > small ribosomal subunit proteome > component uS2m (4); Protein biosynthesis > organelle machinery > mitochondrial ribosome biogenesis > small ribosomal subunit proteome > component uS11m (2); Protein biosynthesis > organelle machinery > mitochondrial ribosome biogenesis > small ribosomal subunit proteome > component uS12m (3); Protein biosynthesis > organelle machinery > mitochondrial ribosome biogenesis > small ribosomal subunit proteome > component uS13c or uS13m (1); Protein biosynthesis > organelle machinery > mitochondrial ribosome biogenesis > small ribosomal subunit proteome > component uS14m (1); Protein biosynthesis > organelle machinery > mitochondrial ribosome biogenesis > small ribosomal subunit proteome > component uS15m (2); Protein biosynthesis > organelle machinery > mitochondrial ribosome biogenesis > small ribosomal subunit proteome > component bS16m (2); Protein biosynthesis > organelle machinery > mitochondrial ribosome biogenesis > small ribosomal subunit proteome > component uS17m (1); Protein biosynthesis > organelle machinery > mitochondrial ribosome biogenesis > small ribosomal subunit proteome > component bS18m (1); Protein biosynthesis > organelle machinery > mitochondrial ribosome biogenesis > small ribosomal subunit proteome > component uS19m (1); Protein biosynthesis > organelle machinery > mitochondrial ribosome biogenesis > small ribosomal subunit proteome > component bS21m or bS21c (1); Protein biosynthesis > organelle machinery > mitochondrial ribosome biogenesis > small ribosomal subunit proteome > component uS3m (4); Protein biosynthesis > organelle machinery > mitochondrial ribosome biogenesis > small ribosomal subunit proteome > component mS22 (1); Protein biosynthesis > organelle machinery > mitochondrial ribosome biogenesis > small ribosomal subunit proteome > component mS23 (1); Protein biosynthesis > organelle machinery > mitochondrial ribosome biogenesis > small ribosomal subunit proteome > component mS29 (1); Protein biosynthesis > organelle machinery > mitochondrial ribosome biogenesis > small ribosomal subunit proteome > component mS33 (1); Protein biosynthesis > organelle machinery > mitochondrial ribosome biogenesis > small ribosomal subunit proteome > component mS34 (1); Protein biosynthesis > organelle machinery > mitochondrial ribosome biogenesis > small ribosomal subunit proteome > component mS35 (1); Protein biosynthesis > organelle machinery > mitochondrial ribosome biogenesis > small ribosomal subunit proteome > component mS47 (1); Protein biosynthesis > organelle machinery > mitochondrial ribosome biogenesis > small ribosomal subunit proteome > component mS76 (1); Protein biosynthesis > organelle machinery > mitochondrial ribosome biogenesis > small ribosomal subunit proteome > component mS77 (1); Protein biosynthesis > organelle machinery > mitochondrial ribosome biogenesis > small ribosomal subunit proteome > component mS78/mS79 (3); Protein biosynthesis > organelle machinery > mitochondrial ribosome biogenesis > small ribosomal subunit proteome > component uS4m (1); Protein biosynthesis > organelle machinery > mitochondrial ribosome biogenesis > small ribosomal subunit proteome > component mS80 (1); Protein biosynthesis > organelle machinery > mitochondrial ribosome biogenesis > small ribosomal subunit proteome > component mS81 (1); Protein biosynthesis > organelle machinery > mitochondrial ribosome biogenesis > small ribosomal subunit proteome > component mS82 (1); Protein biosynthesis > organelle machinery > mitochondrial ribosome biogenesis > small ribosomal subunit proteome > component mS83 (1); Protein biosynthesis > organelle machinery > mitochondrial ribosome biogenesis > small ribosomal subunit proteome > component mS84 (1); Protein biosynthesis > organelle machinery > mitochondrial ribosome biogenesis > small ribosomal subunit proteome > component mS86 (1); Protein biosynthesis > organelle machinery > mitochondrial ribosome biogenesis > small ribosomal subunit proteome > component mS87 (2); Protein biosynthesis > organelle machinery > mitochondrial ribosome biogenesis > small ribosomal subunit proteome > component bTHXm (1); Protein biosynthesis > organelle machinery > mitochondrial ribosome biogenesis > small ribosomal subunit proteome > component uS5m (1); Protein biosynthesis > organelle machinery > mitochondrial ribosome biogenesis > small ribosomal subunit proteome > component uS6m (1); Protein biosynthesis > organelle machinery > mitochondrial ribosome biogenesis > small ribosomal subunit proteome > component uS7m (2); Protein biosynthesis > organelle machinery > mitochondrial ribosome biogenesis > small ribosomal subunit proteome > component uS8m (1); Protein biosynthesis > organelle machinery > mitochondrial ribosome biogenesis > small ribosomal subunit proteome > component uS9m (1); Protein biosynthesis > organelle machinery > mitochondrial ribosome biogenesis > small ribosomal subunit proteome > component uS10m (2)
